Viral life cycle - HIV-1 - Corynebacterium pseudopelargi
KEGG pathway cpso03250
Organism: Corynebacterium pseudopelargi (Prokaryotes > Bacteria > Actinomycetota > Corynebacterium)
The steps and any description are KEGG's general ones. This genome's genes are matched to them by orthology.
Class: Genetic Information Processing > Information processing in viruses

Genes
ppiA (CPPEL_00120): Peptidyl-prolyl cis-trans isomerase A [K03767; EC 5.2.1.8]
